CMP-3-deoxy-D-manno-octulosonate biosynthesis in Gimesia aquarii

Class: Nucleotide-sugar biosynthesis. Proteins placed by automatic annotation (unreviewed entries).

Sub-pathway: CMP-3-deoxy-D-manno-octulosonate from 3-deoxy-D-manno-octulosonate and CTP
Step 1 of 1: 3-deoxy-manno-octulosonate cytidylyltransferase (EC 2.7.7.38). Genes: kpsU (V202x_40550, A0A517WZG7)
  3-deoxy-alpha-D-manno-oct-2-ulosonate + CTP = CMP-3-deoxy-beta-D-manno-octulosonate + diphosphate [RHEA:23448]
